L-methionine biosynthesis via de novo pathway in Microbacterium pseudoresistens

Class: Amino-acid biosynthesis. Proteins placed by automatic annotation (unreviewed entries).

Sub-pathway: L-homoserine from L-aspartate
Step 1 of 3: aspartate kinase (EC 2.7.2.4). Genes: BKA02_001801 (A0A7Y9EVT4)
  L-aspartate + ATP = 4-phospho-L-aspartate + ADP [RHEA:23776]
Step 2 of 3: aspartate-semialdehyde dehydrogenase (EC 1.2.1.11). Genes: asd (BKA02_001802, A0A7Y9EVK6)
  L-aspartate 4-semialdehyde + phosphate + NADP(+) = 4-phospho-L-aspartate + NADPH + H(+) [RHEA:24284]
Step 3 of 3: homoserine dehydrogenase (EC 1.1.1.3). Genes: BKA02_002105 (A0A7Y9EW48)
  L-homoserine + NAD(+) = L-aspartate 4-semialdehyde + NADH + H(+) [RHEA:15757]
  L-homoserine + NADP(+) = L-aspartate 4-semialdehyde + NADPH + H(+) [RHEA:15761]

Sub-pathway: L-methionine from L-homocysteine (MetE route)
Step 1 of 1: 5-methyltetrahydropteroyltriglutamate--homocysteine S-methyltransferase (EC 2.1.1.14). Genes: metE (BKA02_000008, A0A7Y9ES74)
  5-methyltetrahydropteroyltri-L-glutamate + L-homocysteine = tetrahydropteroyltri-L-glutamate + L-methionine [RHEA:21196]

Sub-pathway: O-acetyl-L-homoserine from L-homoserine
Step 1 of 1: homoserine O-acetyltransferase (EC 2.3.1.31). Genes: metXA (BKA02_002071, A0A7Y9EWC0)
  L-homoserine + acetyl-CoA = O-acetyl-L-homoserine + CoA [RHEA:13701]
